Malonyl-CoA biosynthesis in Shigella flexneri

Class: Lipid metabolism. Proteins placed by automatic annotation (unreviewed entries).

Sub-pathway: malonyl-CoA from acetyl-CoA
Step 1 of 1: biotin carboxylase (EC 6.3.4.14). Genes: accC (SF3294, A0A0H2V2H8)
  N(6)-biotinyl-L-lysyl-[protein] + hydrogencarbonate + ATP = N(6)-carboxybiotinyl-L-lysyl-[protein] + ADP + phosphate + H(+) [RHEA:13501]
